Glycolysis in Gimesia chilikensis

Class: Carbohydrate degradation. Proteins placed by automatic annotation (unreviewed entries).

Sub-pathway: D-glyceraldehyde 3-phosphate and glycerone phosphate from D-glucose
Step 2 of 4: glucose-6-phosphate isomerase (EC 5.3.1.9). Genes: pgi (HG66A1_03400, A0A517PGU1)
  alpha-D-glucose 6-phosphate = beta-D-fructose 6-phosphate [RHEA:11816]
Step 3 of 4: diphosphate--fructose-6-phosphate 1-phosphotransferase (EC 2.7.1.90). Genes: pfkA1 (HG66A1_23770, A0A517PMI7), pfp (HG66A1_03710, A0A517W625)
  beta-D-fructose 6-phosphate + diphosphate = beta-D-fructose 1,6-bisphosphate + phosphate + H(+) [RHEA:13613]
Step 4 of 4: fructose-bisphosphate aldolase (EC 4.1.2.13). Genes: fda (HG66A1_44590, A0A517PTF4), fba (HG66A1_10110, A0A517W7Q7)
  beta-D-fructose 1,6-bisphosphate = D-glyceraldehyde 3-phosphate + dihydroxyacetone phosphate [RHEA:14729]

Sub-pathway: D-glyceraldehyde 3-phosphate from glycerone phosphate
Step 1 of 1: triose-phosphate isomerase (EC 5.3.1.1). Genes: tpiA (HG66A1_21400, A0A517WB45)
  D-glyceraldehyde 3-phosphate = dihydroxyacetone phosphate [RHEA:18585]

Sub-pathway: pyruvate from D-glyceraldehyde 3-phosphate
Step 2 of 5: phosphoglycerate kinase (EC 2.7.2.3). Genes: pgk (HG66A1_05210, A0A517PHC8)
  (2R)-3-phosphoglycerate + ATP = (2R)-3-phospho-glyceroyl phosphate + ADP [RHEA:14801]
Step 4 of 5: phosphopyruvate hydratase (EC 4.2.1.11). Genes: eno_1 (HG66A1_34370, A0A517PQI6), eno_2 (HG66A1_63480, A0A517PYR0)
  (2R)-2-phosphoglycerate = phosphoenolpyruvate + H2O [RHEA:10164]
Step 5 of 5: pyruvate kinase (EC 2.7.1.40). Genes: pyk_2 (HG66A1_63710, A0A517PYV3)
  pyruvate + ATP = phosphoenolpyruvate + ADP + H(+) [RHEA:18157]

Not placed at a step:
Other members. Genes: pyk_1 (HG66A1_28350, A0A517PNT8), pfkA (HG66A1_30140, A0A517PPA8)
